A KEGG organism pathway
Organism: Leishmania martiniquensis (Eukaryotes > Protists > Euglenozoa > Kinetoplasts)
Projected from a reference pathway through KEGG orthologs, so not all of it need apply to this organism.

Reactions:
* 1-(1-Alkenyl)-sn-glycero-3-phosphoethanolamine => 1-(1-Alkenyl)-sn-glycero-3-phosphate. 1-(1-Alkenyl)-sn-glycero-3-phosphoethanolamine + H2O <=> 1-(1-Alkenyl)-sn-glycero-3-phosphate + Ethanolamine (R07388, EC 3.1.4.39). Catalysed by lysophospholipase D: LSCM1_03241 (92513301).
* O-1-Alk-1-enyl-2-acyl-sn-glycero-3-phosphoethanolamine <=> 1-Alkenyl-2-acylglycerol. O-1-Alk-1-enyl-2-acyl-sn-glycero-3-phosphoethanolamine + CMP <=> 1-Alkenyl-2-acylglycerol + CDP-ethanolamine (R07384, EC 2.7.8.1). Catalysed by ethanolaminephosphotransferase: LSCM1_00624 (92510781).
* 2-Acetyl-1-alkyl-sn-glycero-3-phosphocholine => 1-Organyl-2-lyso-sn-glycero-3-phosphocholine. 2-Acetyl-1-alkyl-sn-glycero-3-phosphocholine + H2O <=> 1-Organyl-2-lyso-sn-glycero-3-phosphocholine + Acetate (R04452, EC 3.1.1.47). Catalysed by platelet-activating factor acetylhydrolase: LSCM1_01060 (92511198).
* 2-Acyl-1-alkyl-sn-glycero-3-phosphate => 1-Alkyl-2-acylglycerol. 2-Acyl-1-alkyl-sn-glycero-3-phosphate + H2O <=> 1-Alkyl-2-acylglycerol + Orthophosphate (R04162, EC 3.1.3.4). Catalysed by phospholipid phosphatase: LSCM1_06689 (92516611).
* 1-Alkyl-2-acylglycerol => 1-Alkyl-2-acylglycerophosphoethanolamine. CDP-ethanolamine + 1-Alkyl-2-acylglycerol <=> CMP + 1-Alkyl-2-acylglycerophosphoethanolamine (R06364, EC 2.7.8.1). Catalysed by ethanolaminephosphotransferase: LSCM1_00624.
* 1-Alkyl-2-acylglycerophosphoethanolamine => O-1-Alk-1-enyl-2-acyl-sn-glycero-3-phosphoethanolamine. 1-Alkyl-2-acylglycerophosphoethanolamine + 2 Ferrocytochrome b5 + Oxygen + 2 H+ <=> O-1-Alk-1-enyl-2-acyl-sn-glycero-3-phosphoethanolamine + 2 Ferricytochrome b5 + 2 H2O (R04571, EC 1.14.19.77). Catalysed by plasmanylethanolamine desaturase: LSCM1_04628 (92514638).
* Acylglycerone phosphate => O-Alkylglycerone phosphate. Acylglycerone phosphate + Long-chain alcohol <=> O-Alkylglycerone phosphate + Long-chain acid anion (R04311, EC 2.5.1.26). Catalysed by alkyldihydroxyacetonephosphate synthase: LSCM1_03628 (92513675).

This pathway is Ether lipid metabolism - Leishmania martiniquensis.
KEGG pathway lmat00565
Class: Metabolism > Lipid metabolism
